GMP biosynthesis in Porphyromonas loveana

Class: Purine metabolism. Proteins placed by automatic annotation (unreviewed entries).

Sub-pathway: GMP from XMP (L-Gln route)
Step 1 of 1: GMP synthase (glutamine-hydrolyzing) (EC 6.3.5.2). Genes: guaA (C7382_11619, A0A2U1F764)
  XMP + L-glutamine + ATP + H2O = GMP + L-glutamate + AMP + diphosphate + 2 H(+) [RHEA:11680]
